One subsystem of EMBL GEMs Cobetia crustatorum JO1, a genome-scale metabolic model of Cobetia crustatorum JO1: 9 reactions and 14 genes.
The model file names no subsystems; reactions are grouped by the subsystem or pathway that their identifiers have in BiGG, VMH, KEGG or MetaCyc, so a group may be only a fragment of its pathway.

1. Oxoglutarate dehydrogenase (dihydrolipoamide S-succinyltransferase), EC 2.3.1.61
   CoA + S Succinyldihydrolipoamide -> Succinyl-CoA + Dihydrolipoamide  (cytosol)
   Genes: WP_024952441.1 or WP_024952896.1

2. Citrate synthase, EC 2.3.3.3
   Acetyl-CoA + H2O + Oxaloacetate -> Citrate + CoA + H+  (cytosol)
   Genes: WP_024952447.1

3. Aconitase, EC 4.2.1.3
   Citrate <-> Isocitrate  (cytosol)
   Genes: WP_024951232.1 or WP_024951897.1

4. Aconitase (half-reaction B, Isocitrate hydro-lyase), EC 4.2.1.3
   Cis-Aconitate + H2O <-> Isocitrate  (cytosol)
   Genes: WP_024951232.1 or WP_024951897.1

5. Isocitrate dehydrogenase (NADP), EC 1.1.1.42
   Isocitrate + NADP+ <-> 2-Oxoglutarate + CO2 + NADPH  (cytosol)
   Genes: WP_024951213.1

6. 2-Oxogluterate dehydrogenase, EC 2.3.1.61
   2-Oxoglutarate + CoA + NAD+ -> CO2 + NADH + Succinyl-CoA  (cytosol)
   Genes: WP_024952440.1 and WP_024952441.1 and WP_024952442.1

7. Aconitase (half-reaction A, Citrate hydro-lyase), EC 4.2.1.3
   Citrate <-> Cis-Aconitate + H2O  (cytosol)
   Genes: WP_024951232.1 or WP_024951897.1

8. Fumarase, EC 4.2.1.2
   Fumarate + H2O <-> L-Malate  (cytosol)
   Genes: WP_024951990.1 or WP_024952289.1

9. Succinate dehydrogenase, EC 1.3.5.1
   FADH2 + Fumarate -> FAD + Succinate  (cytosol)
   Genes: WP_024952443.1 and WP_024952444.1 and WP_024952445.1 and WP_084488091.1

Subsystem: Citric Acid Cycle